ROS detoxification in Enterobacter cloacae GGT036
Subsystem of AGORA2 Enterobacter cloacae GGT036, a genome-scale metabolic model of Enterobacter cloacae GGT036, version 2.01. It holds 3 reactions and 6 genes.

reaction | equation | compartment | EC | gene rule | PMID
Superoxide Dismutase | 2 H+ + 2 superoxide => Hydrogen peroxide + O2 | cytosol | 1.15.1.1 | Enterobacter_cloacae_GGT036__.RAST.CDS.4465 or Enterobacter_cloacae_GGT036__.RAST.CDS.1887 or Enterobacter_cloacae_GGT036__.RAST.CDS.1897 | -
hydrogen peroxide reductase (thioredoxin) | Hydrogen peroxide + Reduced thioredoxin => 2 H2O + Oxidized thioredoxin | cytosol | 1.11.1.7 | Enterobacter_cloacae_GGT036__.RAST.CDS.4404 | -
Hydrogen-Peroxide:Hydrogen-Peroxide Oxidoreductase Ec:1.11.1.6 | 2 Hydrogen peroxide => 2 H2O + O2 | cytosol | 1.11.1.6 | Enterobacter_cloacae_GGT036__.RAST.CDS.4434 or Enterobacter_cloacae_GGT036__.RAST.CDS.1788 | -